Organism: Crateriforma conspicua. Proteins placed by automatic annotation (unreviewed entries).

Other members. Genes: treZ (Pan14r_44550, A0A5C5YB21)

Pathway: trehalose biosynthesis (glycan biosynthesis) in Crateriforma conspicua.
